A KEGG organism pathway
Organism: Acipenser ruthenus (sterlet) (Eukaryotes > Animals > Fishes > other Actinopterygii)
Projected from a reference pathway through KEGG orthologs, so not all of it need apply to this organism.

## Interactions and regulation (reference wiring, genes placed by orthology)
Key: -> activation, -| inhibition, => induced expression, =| repressed expression, --- binding, -+- dissociation, ..> indirect effect, -/- lost interaction, ... state change.
L-Glutamate is linked to 117403393 [GRM1] group (117403393 [GRM1], 117411081 [GRM1], 117428206 [GRM1], 117405888 [GRM5], 117972761 [GRM5]), grm6a group (grm6a, 117412681 [GRM2], 117413638 [GRM2], 117414463 [GRM3], 117419755 [GRM3], 117427468 [GRM4], 117435454 [GRM4], 117401607 [GRM6], 117412575 [GRM7], 117964123 [GRM7], 117416245 [GRM8], 117419481 [GRM8]), grin2aa group (grin2aa, grin2cb, 117420523 [GRIN3A], 117970545 [GRIN3A], 117401264 [GRIN3B], 117966287 [GRIN3B], 117396988 [GRIN1], 117964645 [GRIN1], 117418402 [GRIN2A]), 117431287 [GRIA1] group (117431287 [GRIA1], 117408841 [GRIA2], 117421519 [GRIA2], 117412419 [GRIA3], 117430906 [GRIA3], 117406340 [GRIA4], 117407459 [GRIA4]), 117405875 [GRIK1] group (117405875 [GRIK1], 117407445 [GRIK1], 117402639 [GRIK2], 117410621 [GRIK2], 117413292 [GRIK3], 117964609 [GRIK3], 117397130 [GRIK4], 117962903 [GRIK4], 117434021 [GRIK5], 117964941 [GRIK5]) and 117408336 [SLC1A1] group (117408336 [SLC1A1], 117420413 [SLC1A1], 117432356 [SLC1A2], 117435065 [SLC1A2], 117409075 [SLC1A3], 117421060 [SLC1A3], 117401226 [SLC1A6], 117966181 [SLC1A6], 117401258 [SLC1A7], 117416543 [SLC1A7], 117966174 [SLC1A7]) (relation type not given)
117403393 [GRM1] group -> 117421535 [GNAQ]; 117422288 [GNAS]/117431829 [GNAS]
117421535 [GNAQ] -> plcb2 group (plcb2, 117398658 [PLCB], 117402388 [PLCB], 117402733 [PLCB], 117410730 [PLCB], 117411059 [PLCB], 117967866 [PLCB])
plcb2 group is linked to 117423489 [PRKCA] group (117423489 [PRKCA], 117424636 [PRKCA], 117418057 [PRKCB], 117431125 [PRKCB], 117409942 [PRKCG], 117966808 [PRKCG]) via Diacylglycerol
117422288 [GNAS]/117431829 [GNAS] -> adcy2b group (adcy2b, adcy3a, adcy7, adcy8, adcy9, 117394455 [ADCY1], 117399269 [ADCY1], 117399819 [ADCY2], 117408099 [ADCY5], 117426957 [ADCY5], 117400918 [ADCY6], 117966951 [ADCY6], 117425878 [ADCY7], 117418288 [ADCY9], 117398126 [ADCY4], 117398838 [ADCY4])
adcy2b group is linked to 117402119 [PKA] group (117402119 [PKA], 117413096 [PKA], 117417322 [PKA], 117962254 [PKA]) via 3',5'-Cyclic AMP
grm6a group -> gnao1a group (gnao1a, gnb3a, gngt1, gngt2a, 117964299 [GNB5], 117411929 [GNAI], 117413834 [GNAI], 117415649 [GNAI], 117419852 [GNAI], 117430950 [GNAI], 117966022 [GNAI], 117967943 [GNB2], 117402437 [GNG4], 117401393 [GNG7], 117428921 [GNG7], 117411720 [GNG10], 117435160 [GNGT2], 117431412 [GNG13], 117402097 [GNG12], 117413369 [GNG12], 117417334 [GNG12], 117971992 [GNG12], 117417145 [GNB4], 117423562 [GNB4])
gnao1a group -| adcy3a group (adcy2b, adcy3a, adcy7, adcy8, adcy9, gabrr2a, 117394455 [ADCY1], 117399269 [ADCY1], 117399819 [ADCY2], 117408099 [ADCY5], 117426957 [ADCY5], 117400918 [ADCY6], 117966951 [ADCY6], 117425878 [ADCY7], 117418288 [ADCY9], 117398126 [ADCY4], 117398838 [ADCY4], 117405721 [GABRR], 117407078 [GABRR], 117411500 [GABRR])
Calcium cation/Sodium cation is linked to grin2aa group (relation type not given)
Sodium cation is linked to 117431287 [GRIA1] group (relation type not given)
L-Adrenaline/L-Noradrenaline is linked to 117408908 [ADRA1D] group (117408908 [ADRA1D], 117420968 [ADRA1D], 117412908 [ADRA1B], 117973754 [ADRA1B], 117397757 [ADRA1A], 117417686 [ADRA1A], 117966103 [ADRA1A]), adrb1 group (adrb1, 117415298 [ADRB1], 117431096 [ADRB2], 117964630 [ADRB2]), adra2a group (adra2a, 117418090 [ADRA2A], 117397801 [ADRA2B], 117966111 [ADRA2B], 117409626 [ADRA2C], 117413076 [ADRA2C], 117420996 [ADRA2C]) and 117424449 [SLC6A2]/117425320 [SLC6A2] (relation type not given)
117408908 [ADRA1D] group -> 117421535 [GNAQ]
adra2a group -> gnao1a group
gnao1a group -| adcy2b group
adrb1 group -> 117422288 [GNAS]/117431829 [GNAS]
L-Adrenaline/L-Noradrenaline is linked to 117397754 [SLC18A1_2] group (117397754 [SLC18A1_2], 117397944 [SLC18A1_2], 117397945 [SLC18A1_2], 117397946 [SLC18A1_2], 117416168 [SLC18A1_2], 117417927 [SLC18A1_2]) (relation type not given)
Sodium cation/Calcium cation is linked to 117405875 [GRIK1] group (relation type not given)
L-Glutamate is linked to 117407628 [SLC17A6_7_8] group (117407628 [SLC17A6_7_8], 117416142 [SLC17A6_7_8], 117420132 [SLC17A6_7_8], 117432311 [SLC17A6_7_8], 117435133 [SLC17A6_7_8]) (relation type not given)
Histamine is linked to 117401637 [HRH1]/117411773 [HRH1]/117413975 [HRH1], hrh2a/117408309 [HRH2] and 117394533 [HRH3] group (117394533 [HRH3], 117399388 [HRH3], 117422353 [HRH3], 117424617 [HRH3], 117425790 [HRH3], 117425867 [HRH3]) (relation type not given)
117394533 [HRH3] group -> gnao1a group
hrh2a/117408309 [HRH2] -> 117422288 [GNAS]/117431829 [GNAS]
117401637 [HRH1]/117411773 [HRH1]/117413975 [HRH1] -> 117421535 [GNAQ]
Histamine is linked to 117397754 [SLC18A1_2] group (relation type not given)
4-Aminobutanoate is linked to 117399920 [GABBR] group (117399920 [GABBR], 117433961 [GABBR], 117435443 [GABBR], 117968252 [GABBR]), gabrr2a group (gabrr2a, gabra5, gabra6b, gabra3, gabrb3, gabrg1, gabrb4, 117405721 [GABRR], 117407078 [GABRR], 117411500 [GABRR], 117407296 [GABRA], 117409022 [GABRA], 117409363 [GABRA], 117413140 [GABRA], 117420534 [GABRA], 117421561 [GABRA], 117431053 [GABRA], 117431054 [GABRA], 117407294 [GABRB], 117408712 [GABRB], 117413385 [GABRB], 117421383 [GABRB], 117431223 [GABRB], 117425636 [GABRD], 117963638 [GABRD], 117406088 [GABRG], 117413303 [GABRG], 117431608 [GABRG], 117972702 [GABRG], 117413412 [GABRP], 117417972 [GABRP], 117431373 [GABRP], 117411898 [GABRQ]) and slc6a11a group (slc6a11a, 117412226 [SLC6A1], 117414559 [SLC6A1], 117971364 [SLC6A1], 117412225 [SLC6A11], 117413865 [SLC6A11], 117420041 [SLC6A12], 117414560 [SLC6A13], 117419859 [SLC6A13], 117426166 [SLC6A13], 117427628 [SLC6A13], 117968606 [SLC6A13]) (relation type not given)
117399920 [GABBR] group -> gnao1a group
Glycine is linked to glra3 group (glra3, 117413486 [GLRA1], 117431026 [GLRA1], 117409324 [GLRB], 117421439 [GLRB], 117420961 [GLRA3]) and 117409473 [SLC6A5_9] group (117409473 [SLC6A5_9], 117416833 [SLC6A5_9], 117432375 [SLC6A5_9], 117434548 [SLC6A5_9]) (relation type not given)
Cl- is linked to glra3 group (relation type not given)
4-Aminobutanoate is linked to 117408962 [SLC32A]/si:dkey-126h10.1/117429033 [SLC32A] (relation type not given)
ATP/ADP/UTP is linked to 117416707 [P2RY1] group (117416707 [P2RY1], si:dkey-78k11.9, 117418883 [P2RY1], 117423770 [P2RY1], 117429844 [P2RY1], 117430003 [P2RY1], 117405580 [P2RY2], 117973061 [P2RY2], 117412155 [P2RY4], 117430760 [P2RY4], 117405999 [P2RY6], 117962901 [P2RY6], 117401952 [P2RY11], 117401953 [P2RY11], 117401954 [P2RY11], 117966868 [P2RY11], 117966869 [P2RY11], 117970871 [P2RY11], 117970874 [P2RY11], 117970879 [P2RY11]) (relation type not given)
117416707 [P2RY1] group -> 117421535 [GNAQ]
ATP is linked to 117401952 [P2RY11] group (117401952 [P2RY11], 117401953 [P2RY11], 117401954 [P2RY11], 117966868 [P2RY11], 117966869 [P2RY11], 117970871 [P2RY11], 117970874 [P2RY11], 117970879 [P2RY11]) (relation type not given)
117401952 [P2RY11] group -> 117422288 [GNAS]/117431829 [GNAS]
Acetylcholine is linked to chrm5a group (chrm5a, 117398531 [CHRM1], 117967832 [CHRM1], 117403283 [CHRM3], 117410915 [CHRM3]), chrm4a group (chrm4a, 117416119 [CHRM2], 117419667 [CHRM2], 117434803 [CHRM4]) and chrna11 group (chrna11, 117427838 [CHRNA3], 117429238 [CHRNA3], 117405343 [CHRNA4], 117432096 [CHRNA4], 117963918 [CHRNA4], 117409503 [CHRNA7], 117420432 [CHRNA7], 117427630 [CHRNA7], 117429659 [CHRNA7], 117970029 [CHRNA7], 117395118 [CHRNB2], 117408741 [CHRNB2], 117421357 [CHRNB2], 117428381 [CHRNB4], 117429237 [CHRNB4], 117409480 [CHRNA6], 117420792 [CHRNA6]) (relation type not given)
chrm4a group -> gnao1a group
chrm5a group -> 117421535 [GNAQ]
Glycine is linked to 117408962 [SLC32A]/si:dkey-126h10.1/117429033 [SLC32A] (relation type not given)
ADP/UDP-glucose is linked to 117416663 [P2RY13] group (117416663 [P2RY13], 117416666 [P2RY13], 117423544 [P2RY13], 117416664 [P2RY12], 117423596 [P2RY12], 117416667 [P2RY14], 117423545 [P2RY14]) (relation type not given)
117416663 [P2RY13] group -> gnao1a group
ATP is linked to p2rx1 group (p2rx1, p2rx4a, 117426248 [P2RX2], 117427710 [P2RX2], 117430932 [P2RX1], 117395349 [P2RX4], 117962990 [P2RX4], 117973332 [P2RX4], 117429892 [P2RX5], 117430567 [P2RX5], 117963379 [P2RX5], 117964311 [P2RX5]) (relation type not given)
ATP is linked to 117397011 [ADORA1] group (117397011 [ADORA1], 117424804 [ADORA1], 117426491 [ADORA1], 117428822 [ADORA1], 117431118 [ADORA1], 117433483 [ADORA1], 117965982 [ADORA1], 117966030 [ADORA1], 117966051 [ADORA1], 117970437 [ADORA1], 117972105 [ADORA1], 117423062 [ADORA3], 117963926 [ADORA3]) (relation type not given)
117397011 [ADORA1] group -> 117422288 [GNAS]/117431829 [GNAS]
Adenosine is linked to 117426173 [ADORA2A] group (117426173 [ADORA2A], 117433826 [ADORA2A], 117963222 [ADORA2A], 117969130 [ADORA2A], 117425239 [ADORA2B], 117430733 [ADORA2B], 117964224 [ADORA2B]) (relation type not given)
117426173 [ADORA2A] group -> gnao1a group
Sodium cation/Calcium cation is linked to p2rx1 group (relation type not given)
117432493 [ACHE]/117970865 [ACHE] is linked to chata/117416158 [CHAT] via Choline
chata/117416158 [CHAT] is linked to slc18a3a/117415322 [SLC18A3] via Acetylcholine
Sodium cation/Calcium cation is linked to chrna11 group (relation type not given)
117403299 [POMC]/117411446 [POMC] -> 117422271 [MC3R] group (117422271 [MC3R], 117425914 [MC3R], 117399736 [MC4R], 117435765 [MC4R])
117422271 [MC3R] group -> 117422288 [GNAS]/117431829 [GNAS]
ATP is linked to 117409444 [SLC17A9]/117429478 [SLC17A9] (relation type not given)
Dopamine is linked to 117413161 [DRD1]/117431345 [DRD1], drd5a group (drd5a, 117397814 [DRD5], 117414499 [DRD5], 117417664 [DRD5], 117420392 [DRD5], 117962349 [DRD5]), 117397142 [DRD2] group (117397142 [DRD2], 117397444 [DRD2], 117433922 [DRD2], 117964779 [DRD2], 117406286 [DRD3], 117972721 [DRD3], 117415356 [DRD4], 117432453 [DRD4], 117434428 [DRD4]) and 117394811 [SLC6A3]/117400504 [SLC6A3] (relation type not given)
117413161 [DRD1]/117431345 [DRD1] -> 117421535 [GNAQ]
117397142 [DRD2] group -> gnao1a group
gnao1a group -| 117408099 [ADCY5]/117426957 [ADCY5]
drd5a group -> 117422288 [GNAS]/117431829 [GNAS]
117422288 [GNAS]/117431829 [GNAS] -> 117408099 [ADCY5]/117426957 [ADCY5]
117408099 [ADCY5]/117426957 [ADCY5] is linked to 117402119 [PKA] group via 3',5'-Cyclic AMP
Dopamine is linked to 117397754 [SLC18A1_2] group (relation type not given)
117403299 [POMC]/117411446 [POMC] -> oprm1 group (oprm1, 117414171 [OPRD1], 117399843 [OPRK1], 117435709 [OPRK1], 117417480 [OPRL1], 117428741 [OPRL1], 117411406 [OPRM1])
oprm1 group -> gnao1a group
pdyn -> oprm1 group
penkb/117400162 [PENK] -> oprm1 group
117402232 [PNOC] -> oprm1 group
tac1/117400715 [TAC1] -> 117397872 [TACR1]/117966487 [TACR1]
117397872 [TACR1]/117966487 [TACR1] -> 117421535 [GNAQ]
Serotonin is linked to 117406193 [HTR2] group (117406193 [HTR2], 117407466 [HTR2], 117412616 [HTR2], 117417077 [HTR2], 117423055 [HTR2], 117430513 [HTR2]), 117409094 [HTR4] group (117409094 [HTR4], 117409664 [HTR4], 117412793 [HTR4], 117413069 [HTR4], 117420632 [HTR4], si:dkey-247m21.3, 117973670 [HTR4], 117973784 [HTR4], 117411672 [HTR6], 117968618 [HTR6], 117397947 [HTR7], 117408366 [HTR7], 117415393 [HTR7], 117417781 [HTR7], 117420707 [HTR7], 117968925 [HTR7]), htr5ab group (htr5ab, 117402739 [HTR1], 117403420 [HTR1], 117403652 [HTR1], 117406338 [HTR1], 117406868 [HTR1], 117410803 [HTR1], 117411498 [HTR1], 117413128 [HTR1], 117413920 [HTR1], 117962532 [HTR1], 117964059 [HTR1], 117969090 [HTR1], 117972106 [HTR1], 117399599 [HTR5], 117406599 [HTR5], 117426614 [HTR5]), 117397266 [HTR3] group (117397266 [HTR3], 117397329 [HTR3], 117397330 [HTR3], 117409101 [HTR3], 117417413 [HTR3], 117423514 [HTR3], 117423620 [HTR3], 117423621 [HTR3], 117425735 [HTR3], 117966332 [HTR3], 117966638 [HTR3], 117974056 [HTR3]) and 117427133 [SLC6A4] group (117427133 [SLC6A4], 117428516 [SLC6A4], 117430368 [SLC6A4], 117962405 [SLC6A4]) (relation type not given)
htr5ab group -> gnao1a group
117409094 [HTR4] group -> 117422288 [GNAS]/117431829 [GNAS]
117406193 [HTR2] group -> 117421535 [GNAQ]
tac1/117400715 [TAC1] -> tacr2
tacr2 -> 117421535 [GNAQ]
tac3a -> 117409578 [TACR3]/117420090 [TACR3]/117420988 [TACR3]
117409578 [TACR3]/117420090 [TACR3]/117420988 [TACR3] -> 117421535 [GNAQ]
Sodium cation is linked to 117397266 [HTR3] group (relation type not given)
Serotonin is linked to 117397754 [SLC18A1_2] group (relation type not given)

## Genes
117416158: choline O-acetyltransferase-like [K00623; EC 2.3.1.6]
chata (117418604): choline O-acetyltransferase-like [K00623; EC 2.3.1.6]
117432493: LOW QUALITY PROTEIN: acetylcholinesterase [K01049; EC 3.1.1.7]
117970865: LOW QUALITY PROTEIN: acetylcholinesterase-like [K01049; EC 3.1.1.7]
117423489: protein kinase C alpha type isoform X1 [K02677; EC 2.7.11.13]
117424636: LOW QUALITY PROTEIN: protein kinase C alpha type-like [K02677; EC 2.7.11.13]
117398531: muscarinic acetylcholine receptor M1-like [K04129]
117967832: muscarinic acetylcholine receptor M1-like [K04129]
117416119: muscarinic acetylcholine receptor M2-like [K04130]
117419667: muscarinic acetylcholine receptor M2-like [K04130]
117403283: muscarinic acetylcholine receptor M3-like isoform X1 [K04131]
117410915: LOW QUALITY PROTEIN: muscarinic acetylcholine receptor M3-like [K04131]
chrm4a (117432275): muscarinic acetylcholine receptor M4 [K04132]
117434803: muscarinic acetylcholine receptor M4-like [K04132]
chrm5a (117419395): LOW QUALITY PROTEIN: muscarinic acetylcholine receptor M5a [K04133]
117397757: alpha-1A adrenergic receptor [K04135]
117417686: LOW QUALITY PROTEIN: alpha-1A adrenergic receptor-like [K04135]
117966103: alpha-1A adrenergic receptor-like [K04135]
117412908: alpha-1B adrenergic receptor-like [K04136]
117973754: alpha-1B adrenergic receptor-like [K04136]
117408908: alpha-1D adrenergic receptor-like [K04137]
117420968: alpha-1A adrenergic receptor-like [K04137]
adra2a (117415017): alpha-2A adrenergic receptor [K04138]
117418090: alpha-2A adrenergic receptor-like [K04138]
117397801: alpha-2B adrenergic receptor [K04139]
117966111: alpha-2C adrenergic receptor-like [K04139]
117409626: alpha-2C adrenergic receptor-like [K04140]
117413076: alpha-2Db adrenergic receptor-like [K04140]
117420996: alpha-2C adrenergic receptor-like [K04140]
117415298: beta-1 adrenergic receptor-like [K04141]
adrb1 (117418120): beta-1 adrenergic receptor [K04141]
117431096: beta-2 adrenergic receptor-like [K04142]
117964630: beta-2 adrenergic receptor-like [K04142]
117413161: D(1) dopamine receptor-like [K04144]
117431345: D(1) dopamine receptor-like isoform X1 [K04144]
117397142: D(2) dopamine receptor B-like [K04145]
117397444: D(2) dopamine receptor B-like [K04145]
117433922: D(2) dopamine receptor A-like [K04145]
117964779: D(2) dopamine receptor A-like [K04145]
117406286: D(3) dopamine receptor [K04146]
117972721: D(3) dopamine receptor-like [K04146]
117415356: D(4) dopamine receptor-like [K04147]
117432453: D(4) dopamine receptor-like [K04147]
117434428: D(4) dopamine receptor-like [K04147]
117401637: histamine H1 receptor-like [K04149]
117411773: histamine H1 receptor-like [K04149]
117413975: histamine H1 receptor-like [K04149]
117408309: histamine receptor H2 [K04150]
hrh2a (117413030): LOW QUALITY PROTEIN: histamine receptor H2a [K04150]
117394533: histamine H3 receptor-like [K04151]
117399388: histamine H3 receptor [K04151]
117422353: histamine H3 receptor-like [K04151]
117424617: histamine H3 receptor-like [K04151]
117425790: histamine H3 receptor-like [K04151]
117425867: histamine H3 receptor-like [K04151]
117402739: 5-hydroxytryptamine receptor 1B-like [K04153]
117403420: 5-hydroxytryptamine receptor 1E-like [K04153]
117403652: 5-hydroxytryptamine receptor 1A-alpha-like isoform X1 [K04153]
117406338: 5-hydroxytryptamine receptor 1F-like [K04153]
117406868: 5-hydroxytryptamine receptor 1F-like [K04153]
117410803: 5-hydroxytryptamine receptor 1E-like [K04153]
117411498: 5-hydroxytryptamine receptor 1D-like [K04153]
117413128: 5-hydroxytryptamine receptor 1D-like [K04153]
117413920: 5-hydroxytryptamine receptor 1D-like [K04153]
117962532: 5-hydroxytryptamine receptor 1A-alpha-like isoform X1 [K04153]
117964059: 5-hydroxytryptamine receptor 1D-like [K04153]
117969090: 5-hydroxytryptamine receptor 1D-like [K04153]
117972106: 5-hydroxytryptamine receptor 1D-like [K04153]
117406193: 5-hydroxytryptamine receptor 2A-like isoform X1 [K04157]
117407466: 5-hydroxytryptamine receptor 2A-like [K04157]
117412616: 5-hydroxytryptamine receptor 2A-like [K04157]
117417077: 5-hydroxytryptamine receptor 2B-like [K04157]
117423055: 5-hydroxytryptamine receptor 2B-like isoform X1 [K04157]
117430513: 5-hydroxytryptamine receptor 2A-like [K04157]
117409094: 5-hydroxytryptamine receptor 4-like [K04160]
117409664: 5-hydroxytryptamine receptor 4-like [K04160]
117412793: trace amine-associated receptor 1-like [K04160]
117413069: 5-hydroxytryptamine receptor 4-like isoform X1 [K04160]
117420632: 5-hydroxytryptamine receptor 4-like [K04160]
si:dkey-247m21.3 (117421556): 5-hydroxytryptamine receptor 4 [K04160]
117973670: 5-hydroxytryptamine receptor 4-like [K04160]
117973784: trace amine-associated receptor 1-like [K04160]
117399599: 5-hydroxytryptamine receptor 5A-like [K04161]
117406599: 5-hydroxytryptamine receptor 5A-like [K04161]
117426614: 5-hydroxytryptamine receptor 5A-like [K04161]
htr5ab (117435554): 5-hydroxytryptamine (serotonin) receptor 5A, genome duplicate b [K04161]
117411672: uncharacterized protein LOC117411672 [K04162]
117968618: uncharacterized protein LOC117968618 [K04162]
117397947: 5-hydroxytryptamine receptor 7 [K04163]
117408366: 5-hydroxytryptamine receptor 7-like [K04163]
117415393: 5-hydroxytryptamine receptor 7 [K04163]
117417781: 5-hydroxytryptamine receptor 7-like [K04163]
117420707: 5-hydroxytryptamine receptor 7-like [K04163]
117968925: 5-hydroxytryptamine receptor 7-like [K04163]
117422271: melanocortin receptor 3-like [K04201]
117425914: melanocortin receptor 3-like [K04201]
117399736: melanocortin receptor 4-like [K04202]
117435765: melanocortin receptor 4-like [K04202]
117414171: LOW QUALITY PROTEIN: delta-type opioid receptor-like [K04213]
117399843: delta-type opioid receptor-like [K04214]
117435709: delta-type opioid receptor-like [K04214]
oprm1 (117402701): mu-type opioid receptor [K04215]
117411406: mu-type opioid receptor-like isoform X1 [K04215]
117417480: delta-type opioid receptor-like isoform X1 [K04216]
117428741: delta-type opioid receptor-like isoform X1 [K04216]
117397872: substance-P receptor [K04222]
117966487: substance-P receptor-like [K04222]
tacr2 (117418548): substance-K receptor [K04223]
117409578: neuromedin-K receptor-like [K04224]
117420090: D(2)-like dopamine receptor [K04224]
117420988: neuromedin-K receptor-like [K04224]
117397011: adenosine receptor A1-like [K04265]
117424804: adenosine receptor A2b-like [K04265]
117426491: adenosine receptor A1-like [K04265]
117428822: adenosine receptor A1 [K04265]
117431118: adenosine receptor A1-like isoform X1 [K04265]
117433483: adenosine receptor A1-like [K04265]
117965982: adenosine receptor A1-like isoform X1 [K04265]
117966030: adenosine receptor A1-like [K04265]
117966051: adenosine receptor A1-like [K04265]
117970437: adenosine receptor A1-like [K04265]
117972105: adenosine receptor A1-like [K04265]
117426173: adenosine receptor A2a-like [K04266]
117433826: adenosine receptor A1-like [K04266]
117963222: adenosine receptor A2a-like [K04266]
117969130: adenosine receptor A1-like [K04266]
117425239: adenosine receptor A1-like [K04267]
117430733: adenosine receptor A2b-like [K04267]
117964224: adenosine receptor A2b-like [K04267]
117423062: histamine H2 receptor [K04268]
117963926: histamine H2 receptor-like [K04268]
117405580: P2Y purinoceptor 2-like [K04269]
117973061: P2Y purinoceptor 2-like [K04269]
117416707: P2Y purinoceptor 1-like [K04270]
si:dkey-78k11.9 (117417635): P2Y purinoceptor 1 [K04270]
117418883: P2Y purinoceptor 1-like [K04270]
117423770: P2Y purinoceptor 1-like [K04270]
117429844: P2Y purinoceptor 1-like [K04270]
117430003: P2Y purinoceptor 1-like [K04270]
117412155: P2Y purinoceptor 4-like [K04271]
117430760: P2Y purinoceptor 4-like [K04271]
117405999: P2Y purinoceptor 3 [K04272]
117962901: P2Y purinoceptor 3-like [K04272]
117416664: LOW QUALITY PROTEIN: P2Y purinoceptor 12-like [K04298]
117423596: P2Y purinoceptor 12-like [K04298]
117416667: P2Y purinoceptor 14-like [K04299]
117423545: P2Y purinoceptor 14-like [K04299]
117402119: cAMP-dependent protein kinase catalytic subunit alpha isoform X1 [K04345; EC 2.7.11.11]
117413096: cAMP-dependent protein kinase catalytic subunit beta isoform X1 [K04345; EC 2.7.11.11]
117417322: cAMP-dependent protein kinase catalytic subunit beta isoform X1 [K04345; EC 2.7.11.11]
117962254: cAMP-dependent protein kinase catalytic subunit alpha-like isoform X1 [K04345; EC 2.7.11.11]
117402097: guanine nucleotide-binding protein G(I)/G(S)/G(O) subunit gamma-12-like [K04347]
117413369: guanine nucleotide-binding protein G(I)/G(S)/G(O) subunit gamma-12-like [K04347]
117417334: guanine nucleotide-binding protein G(I)/G(S)/G(O) subunit gamma-12-like [K04347]
117971992: guanine nucleotide-binding protein G(I)/G(S)/G(O) subunit gamma-12-like [K04347]
gnao1a (117424108): guanine nucleotide-binding protein G(o) subunit alpha [K04534]
117967943: guanine nucleotide-binding protein G(I)/G(S)/G(T) subunit beta-2 [K04537]
117417145: guanine nucleotide-binding protein subunit beta-4 [K04538]
117423562: guanine nucleotide-binding protein subunit beta-4 [K04538]
117964299: guanine nucleotide-binding protein subunit beta-5-like [K04539]
117402437: guanine nucleotide-binding protein G(I)/G(S)/G(O) subunit gamma-4-like [K04541]
117401393: guanine nucleotide-binding protein G(I)/G(S)/G(O) subunit gamma-7 [K04543]
117428921: guanine nucleotide-binding protein G(I)/G(S)/G(O) subunit gamma-7 [K04543]
117411720: guanine nucleotide-binding protein G(I)/G(S)/G(O) subunit gamma-10 [K04545]
117431412: guanine nucleotide-binding protein G(I)/G(S)/G(O) subunit gamma-13-like [K04547]
gngt1 (117399366): guanine nucleotide-binding protein G(T) subunit gamma-T1 [K04548]
gngt2a (117433261): guanine nucleotide-binding protein G(I)/G(S)/G(O) subunit gamma-T2 [K04549]
117435160: guanine nucleotide-binding protein G(I)/G(S)/G(O) subunit gamma-T2 [K04549]
117403393: LOW QUALITY PROTEIN: metabotropic glutamate receptor 1-like [K04603]
117411081: metabotropic glutamate receptor 1-like isoform X1 [K04603]
117428206: E3 ubiquitin-protein ligase NEDD4-like isoform X3 [K04603]
117405888: metabotropic glutamate receptor 5 [K04604]
117972761: metabotropic glutamate receptor 5-like [K04604]
117412681: LOW QUALITY PROTEIN: metabotropic glutamate receptor 2-like [K04605]
117413638: LOW QUALITY PROTEIN: metabotropic glutamate receptor 2-like [K04605]
117414463: metabotropic glutamate receptor 3-like [K04606]
117419755: metabotropic glutamate receptor 3-like [K04606]
117427468: LOW QUALITY PROTEIN: metabotropic glutamate receptor 4-like [K04607]
117435454: LOW QUALITY PROTEIN: metabotropic glutamate receptor 4-like [K04607]
117401607: metabotropic glutamate receptor 6-like isoform X1 [K04608]
grm6a (117404384): LOW QUALITY PROTEIN: glutamate receptor, metabotropic 6a [K04608]
117412575: metabotropic glutamate receptor 7-like [K04609]
117964123: metabotropic glutamate receptor 7-like [K04609]
117416245: metabotropic glutamate receptor 8 [K04610]
117419481: metabotropic glutamate receptor 8-like isoform X1 [K04610]
117399920: gamma-aminobutyric acid type B receptor subunit 2-like [K04615]
117433961: LOW QUALITY PROTEIN: gamma-aminobutyric acid type B receptor subunit 1 [K04615]
117435443: gamma-aminobutyric acid type B receptor subunit 2-like [K04615]
117968252: LOW QUALITY PROTEIN: gamma-aminobutyric acid type B receptor subunit 1-like [K04615]
117411929: guanine nucleotide-binding protein G(i) subunit alpha-2 [K04630]
117413834: guanine nucleotide-binding protein G(i) subunit alpha-2 [K04630]
117415649: guanine nucleotide-binding protein G(i) subunit alpha-1 [K04630]
117419852: guanine nucleotide-binding protein G(i) subunit alpha-1-like [K04630]
117430950: guanine nucleotide-binding protein G(i) subunit alpha [K04630]
117966022: guanine nucleotide-binding protein G(i) subunit alpha [K04630]
117422288: guanine nucleotide-binding protein G(s) subunit alpha-like isoform X1 [K04632]
117431829: guanine nucleotide-binding protein G(s) subunit alpha isoform X1 [K04632]
117421535: guanine nucleotide-binding protein G(q) subunit alpha [K04634]
117427838: neuronal acetylcholine receptor subunit alpha-3-like [K04805]
117429238: LOW QUALITY PROTEIN: neuronal acetylcholine receptor subunit alpha-3-like [K04805]
117405343: neuronal acetylcholine receptor subunit alpha-4-like isoform X1 [K04806]
117432096: neuronal acetylcholine receptor subunit alpha-4-like isoform X1 [K04806]
117963918: neuronal acetylcholine receptor subunit alpha-4-like isoform X1 [K04806]
117409480: neuronal acetylcholine receptor subunit alpha-3-like [K04808]
117420792: neuronal acetylcholine receptor subunit alpha-3-like [K04808]
117409503: neuronal acetylcholine receptor subunit alpha-7 [K04809]
117420432: neuronal acetylcholine receptor subunit alpha-7-like [K04809]
117427630: neuronal acetylcholine receptor subunit alpha-7-like isoform X1 [K04809]
117429659: neuronal acetylcholine receptor subunit alpha-7-like isoform X1 [K04809]
117970029: CHRNA7-FAM7A fusion protein-like [K04809]
chrna11 (117970037): CHRNA7-FAM7A fusion protein-like [K04809]
117395118: neuronal acetylcholine receptor subunit beta-2 [K04813]
117408741: LOW QUALITY PROTEIN: neuronal acetylcholine receptor subunit beta-2-like [K04813]
117421357: neuronal acetylcholine receptor subunit beta-2-like [K04813]
117428381: neuronal acetylcholine receptor subunit beta-4-like [K04815]
117429237: neuronal acetylcholine receptor subunit beta-4-like [K04815]
117397266: 5-hydroxytryptamine receptor 3A-like [K04819]
117397329: 5-hydroxytryptamine receptor 3A-like [K04819]
117397330: 5-hydroxytryptamine receptor 3B-like [K04819]
117409101: 5-hydroxytryptamine receptor 3A-like [K04819]
117417413: 5-hydroxytryptamine receptor 3C-like [K04819]
117423514: 5-hydroxytryptamine receptor 3A-like [K04819]
117423620: 5-hydroxytryptamine receptor 3A-like [K04819]
117423621: 5-hydroxytryptamine receptor 3A [K04819]
117425735: uncharacterized protein LOC117425735 isoform X1 [K04819]
117966332: 5-hydroxytryptamine receptor 3A-like [K04819]
117966638: 5-hydroxytryptamine receptor 3B-like [K04819]
117974056: 5-hydroxytryptamine receptor 3A-like [K04819]
117412226: sodium- and chloride-dependent GABA transporter 1 [K05034]
117414559: sodium- and chloride-dependent GABA transporter 1-like [K05034]
117971364: sodium- and chloride-dependent GABA transporter 1 [K05034]
117424449: sodium-dependent noradrenaline transporter-like [K05035]
117425320: sodium-dependent noradrenaline transporter-like [K05035]
117394811: sodium-dependent dopamine transporter-like [K05036]
117400504: sodium-dependent dopamine transporter-like [K05036]
117427133: sodium-dependent serotonin transporter-like [K05037]
117428516: sodium-dependent serotonin transporter-like [K05037]
117430368: sodium-dependent serotonin transporter-like isoform X2 [K05037]
117962405: sodium-dependent serotonin transporter-like isoform X1 [K05037]
117409473: sodium- and chloride-dependent glycine transporter 1 isoform X1 [K05038]
117416833: sodium- and chloride-dependent glycine transporter 1-like isoform X1 [K05038]
117432375: sodium- and chloride-dependent glycine transporter 2-like isoform X1 [K05038]
117434548: sodium- and chloride-dependent glycine transporter 2-like [K05038]
117412225: sodium- and chloride-dependent GABA transporter 3-like [K05044]
117413865: sodium- and chloride-dependent GABA transporter 3-like [K05044]
117420041: sodium- and chloride-dependent GABA transporter 2-like [K05045]
117414560: sodium- and chloride-dependent GABA transporter 2-like [K05046]
117419859: LOW QUALITY PROTEIN: sodium- and chloride-dependent GABA transporter 2-like [K05046]
117426166: sodium- and chloride-dependent GABA transporter 2-like [K05046]
117427628: sodium- and chloride-dependent GABA transporter 2-like [K05046]
slc6a11a (117435641): solute carrier family 6 member 11a [K05046]
117968606: sodium- and chloride-dependent GABA transporter 2-like [K05046]
gabra5 (117405847): gamma-aminobutyric acid receptor subunit alpha-5 [K05175]
117407296: gamma-aminobutyric acid receptor subunit alpha-5-like [K05175]
117409022: gamma-aminobutyric acid receptor subunit alpha-2-like [K05175]
117409363: gamma-aminobutyric acid receptor subunit alpha-6-like isoform X1 [K05175]
117413140: gamma-aminobutyric acid receptor subunit alpha-1-like [K05175]
gabra6b (117413141): gamma-aminobutyric acid receptor subunit alpha-6-like isoform X1 [K05175]
117420534: gamma-aminobutyric acid receptor subunit alpha-2 [K05175]
117421561: gamma-aminobutyric acid receptor subunit alpha-6-like [K05175]
gabra3 (117430633): gamma-aminobutyric acid receptor subunit alpha-3 [K05175]
117431053: gamma-aminobutyric acid receptor subunit alpha-1 [K05175]
117431054: gamma-aminobutyric acid receptor subunit alpha-6-like [K05175]
gabrb3 (117405846): gamma-aminobutyric acid receptor subunit beta-3 [K05181]
117407294: gamma-aminobutyric acid receptor subunit beta-3 [K05181]
117408712: gamma-aminobutyric acid receptor subunit beta-1 isoform X1 [K05181]
117413385: gamma-aminobutyric acid receptor subunit beta-2 isoform X1 [K05181]
117421383: gamma-aminobutyric acid receptor subunit beta-1-like [K05181]
117431223: gamma-aminobutyric acid receptor subunit beta-2 isoform X1 [K05181]
117425636: gamma-aminobutyric acid receptor subunit delta isoform X1 [K05184]
117963638: gamma-aminobutyric acid receptor subunit delta-like isoform X1 [K05184]
117406088: gamma-aminobutyric acid receptor subunit gamma-3 [K05186]
gabrg1 (117409021): gamma-aminobutyric acid receptor subunit gamma-1-like [K05186]
117413303: gamma-aminobutyric acid receptor subunit gamma-2-like isoform X1 [K05186]
117431608: gamma-aminobutyric acid receptor subunit gamma-2 [K05186]
117972702: gamma-aminobutyric acid receptor subunit gamma-3-like [K05186]
117413412: gamma-aminobutyric acid receptor subunit pi-like isoform X1 [K05189]
117417972: gamma-aminobutyric acid receptor subunit pi-like [K05189]
117431373: gamma-aminobutyric acid receptor subunit pi isoform X1 [K05189]
gabrr2a (117403095): gamma-aminobutyric acid receptor subunit rho-2a [K05190]
117405721: gamma-aminobutyric acid receptor subunit rho-3-like [K05190]
117407078: gamma-aminobutyric acid receptor subunit rho-3-like [K05190]
117411500: gamma-aminobutyric acid receptor subunit rho-1-like [K05190]
117411898: gamma-aminobutyric acid receptor subunit beta-4-like isoform X1 [K05192]
gabrb4 (117430263): gamma-aminobutyric acid receptor subunit beta-4 isoform X1 [K05192]
117413486: glycine receptor subunit alphaZ1 [K05193]
117431026: glycine receptor subunit alphaZ1 [K05193]
glra3 (117408462): glycine receptor subunit alpha-3 [K05195]
117420961: glycine receptor subunit alpha-3-like [K05195]
117409324: glycine receptor subunit beta-like isoform X1 [K05196]
117421439: glycine receptor subunit beta isoform X1 [K05196]
117431287: LOW QUALITY PROTEIN: glutamate receptor 1-like [K05197]
117408841: glutamate receptor 2 isoform X1 [K05198]
117421519: glutamate receptor 2 isoform X1 [K05198]
117412419: glutamate receptor 3 isoform X1 [K05199]
117430906: glutamate receptor 3-like isoform X1 [K05199]
117406340: glutamate receptor 4 isoform X1 [K05200]
117407459: glutamate receptor 4 isoform X1 [K05200]
117405875: glutamate receptor ionotropic, kainate 1 [K05201]
117407445: LOW QUALITY PROTEIN: glutamate receptor ionotropic, kainate 1-like [K05201]
117402639: glutamate receptor ionotropic, kainate 2-like [K05202]
117410621: glutamate receptor ionotropic, kainate 2 isoform X1 [K05202]
117413292: glutamate receptor ionotropic, kainate 3 [K05203]
117964609: glutamate receptor ionotropic, kainate 3 [K05203]
117397130: glutamate receptor ionotropic, kainate 4 isoform X1 [K05204]
117962903: glutamate receptor ionotropic, kainate 4-like isoform X1 [K05204]
117434021: glutamate receptor ionotropic, kainate 5 isoform X1 [K05205]
117964941: glutamate receptor ionotropic, kainate 5-like isoform X1 [K05205]
117396988: glutamate receptor ionotropic, NMDA 1 isoform X1 [K05208]
117964645: glutamate receptor ionotropic, NMDA 1 isoform X1 [K05208]
117418402: glutamate receptor ionotropic, NMDA 2A isoform X1 [K05209]
grin2aa (117973756): glutamate receptor ionotropic, NMDA 2A isoform X1 [K05209]
grin2cb (117423143): LOW QUALITY PROTEIN: glutamate receptor ionotropic, NMDA 2C [K05211]
117420523: glutamate receptor ionotropic, NMDA 3A-like [K05213]
117970545: glutamate receptor ionotropic, NMDA 3A-like [K05213]
117401264: glutamate receptor ionotropic, NMDA 3B [K05214]
117966287: glutamate receptor ionotropic, NMDA 3B-like [K05214]
117430932: P2X purinoceptor 1-like [K05215]
p2rx1 (117964344): P2X purinoceptor 1 [K05215]
117426248: P2X purinoceptor 2-like [K05216]
117427710: P2X purinoceptor 2-like [K05216]
117395349: P2X purinoceptor 4-like [K05218]
p2rx4a (117426704): P2X purinoceptor 4-like [K05218]
117962990: P2X purinoceptor 4-like isoform X1 [K05218]
117973332: P2X purinoceptor 4-like isoform X1 [K05218]
117429892: P2X purinoceptor 5-like [K05219]
117430567: P2X purinoceptor 5-like isoform X1 [K05219]
117963379: LOW QUALITY PROTEIN: P2X purinoceptor 5-like [K05219]
117964311: LOW QUALITY PROTEIN: P2X purinoceptor 5-like [K05219]
117403299: pro-opiomelanocortin-like [K05228]
117411446: pro-opiomelanocortin [K05228]
117400715: protachykinin-like [K05239]
tac1 (117435650): protachykinin-1 [K05239]
tac3a (117401070): tachykinin-3a isoform X1 [K05240]
117408336: excitatory amino acid transporter 3-like [K05612]
117420413: excitatory amino acid transporter 3-like [K05612]
117432356: excitatory amino acid transporter 2-like isoform X1 [K05613]
117435065: excitatory amino acid transporter 2-like [K05613]
117409075: excitatory amino acid transporter 1-like isoform X1 [K05614]
117421060: excitatory amino acid transporter 1-like [K05614]
117401226: excitatory amino acid transporter 1 isoform X1 [K05617]
117966181: excitatory amino acid transporter 1-like isoform X1 [K05617]
117401258: excitatory amino acid transporter 5 [K05618]
117416543: excitatory amino acid transporter 5-like [K05618]
117966174: excitatory amino acid transporter 5-like [K05618]
117397814: D(1) dopamine receptor-like [K05840]
drd5a (117409590): D(1B) dopamine receptor [K05840]
117414499: D(1C) dopamine receptor-like [K05840]
117417664: D(1C) dopamine receptor-like [K05840]
117420392: D(1B) dopamine receptor-like [K05840]
117962349: D(1) dopamine receptor-like [K05840]
117398658: 1-phosphatidylinositol 4,5-bisphosphate phosphodiesterase beta-3 [K05858; EC 3.1.4.11]
117402388: 1-phosphatidylinositol 4,5-bisphosphate phosphodiesterase beta-4 isoform X1 [K05858; EC 3.1.4.11]
117402733: 1-phosphatidylinositol 4,5-bisphosphate phosphodiesterase beta-1-like [K05858; EC 3.1.4.11]
117410730: 1-phosphatidylinositol 4,5-bisphosphate phosphodiesterase beta-1 [K05858; EC 3.1.4.11]
117411059: 1-phosphatidylinositol 4,5-bisphosphate phosphodiesterase beta-4 isoform X1 [K05858; EC 3.1.4.11]
plcb2 (117422522): LOW QUALITY PROTEIN: 1-phosphatidylinositol 4,5-bisphosphate phosphodiesterase beta-2 [K05858; EC 3.1.4.11]
117967866: 1-phosphatidylinositol 4,5-bisphosphate phosphodiesterase beta-3-like [K05858; EC 3.1.4.11]
gnb3a (117425396): guanine nucleotide-binding protein G(I)/G(S)/G(T) subunit beta-3 [K07825]
117394455: adenylate cyclase type 1-like [K08041; EC 4.6.1.1]
117399269: adenylate cyclase type 1-like [K08041; EC 4.6.1.1]
adcy2b (117394673): adenylate cyclase type 2 isoform X1 [K08042; EC 4.6.1.1]
117399819: adenylate cyclase type 2-like [K08042; EC 4.6.1.1]
adcy3a (117403044): adenylate cyclase type 3 isoform X1 [K08043; EC 4.6.1.1]
117398126: adenylate cyclase type 2-like [K08044; EC 4.6.1.1]
117398838: LOW QUALITY PROTEIN: adenylate cyclase type 2-like [K08044; EC 4.6.1.1]
117408099: LOW QUALITY PROTEIN: adenylate cyclase type 5-like [K08045; EC 4.6.1.1]
117426957: adenylate cyclase type 5 [K08045; EC 4.6.1.1]
117400918: adenylate cyclase type 6 [K08046; EC 4.6.1.1]
117966951: adenylate cyclase type 6-like [K08046; EC 4.6.1.1]
adcy7 (117424464): adenylate cyclase type 7 isoform X1 [K08047; EC 4.6.1.1]
117425878: adenylate cyclase type 2-like [K08047; EC 4.6.1.1]
adcy8 (117399547): adenylate cyclase type 8 isoform X1 [K08048; EC 4.6.1.1]
117418288: adenylate cyclase type 9 [K08049; EC 4.6.1.1]
adcy9 (117431652): LOW QUALITY PROTEIN: adenylate cyclase type 9 [K08049; EC 4.6.1.1]
117397754: chromaffin granule amine transporter-like [K08155]
117397944: chromaffin granule amine transporter-like [K08155]
117397945: chromaffin granule amine transporter-like [K08155]
117397946: chromaffin granule amine transporter-like [K08155]
117416168: synaptic vesicular amine transporter-like [K08155]
117417927: synaptic vesicular amine transporter-like [K08155]
117401952: P2Y purinoceptor 11 [K08387]
117401953: P2Y purinoceptor 11-like [K08387]
117401954: P2Y purinoceptor 11-like [K08387]
117966868: P2Y purinoceptor 11-like [K08387]
117966869: P2Y purinoceptor 11-like [K08387]
117970871: P2Y purinoceptor 11-like [K08387]
117970874: P2Y purinoceptor 11-like [K08387]
117970879: P2Y purinoceptor 11-like [K08387]
117416663: P2Y purinoceptor 13-like [K08388]
117416666: P2Y purinoceptor 13-like [K08388]
117423544: P2Y purinoceptor 13-like [K08388]
117407628: LOW QUALITY PROTEIN: vesicular glutamate transporter 1 [K12302]
117416142: LOW QUALITY PROTEIN: vesicular glutamate transporter 3-like [K12302]
117420132: vesicular glutamate transporter 3-like [K12302]
117432311: vesicular glutamate transporter 2 [K12302]
117435133: vesicular glutamate transporter 2 [K12302]
117409444: solute carrier family 17 member 9-like isoform X1 [K12303]
117429478: solute carrier family 17 member 9-like isoform X1 [K12303]
117405404: high-affinity choline transporter 1-like [K14387]
117406280: high-affinity choline transporter 1-like [K14387]
117406282: high-affinity choline transporter 1-like [K14387]
117406285: high-affinity choline transporter 1-like [K14387]
117406919: high-affinity choline transporter 1-like [K14387]
117407170: high-affinity choline transporter 1-like [K14387]
117415322: probable vesicular acetylcholine transporter-B [K14636]
slc18a3a (117418088): probable vesicular acetylcholine transporter-A [K14636]
117408962: vesicular inhibitory amino acid transporter [K15015]
si:dkey-126h10.1 (117411261): vesicular inhibitory amino acid transporter-like [K15015]
117429033: vesicular inhibitory amino acid transporter-like [K15015]
pdyn (117433927): proenkephalin-B [K15840]
penkb (117394942): proenkephalin b [K18832]
117400162: proenkephalin-A-like [K18832]
117418057: LOW QUALITY PROTEIN: protein kinase C beta type-like [K19662; EC 2.7.11.13]
117431125: protein kinase C beta type isoform X1 [K19662; EC 2.7.11.13]
117409942: protein kinase C alpha type-like [K19663; EC 2.7.11.13]
117966808: protein kinase C alpha type-like [K19663; EC 2.7.11.13]
117402232: prepronociceptin-like [K25696]

The pathway described above: Neuroactive ligand signaling - Acipenser ruthenus (sterlet)
KEGG pathway arut04082
Class: Environmental Information Processing > Signaling molecules and interaction
